A KEGG organism pathway
Organism: Streptomyces phaeoluteigriseus (Prokaryotes > Bacteria > Actinomycetota > Streptomyces)
The steps and any description are KEGG's general ones. This genome's genes are matched to them by orthology.

Reactions
  5-Fluoromuconolactone => 2-Maleylacetate. 5-Fluoromuconolactone + H2O <=> 2-Maleylacetate + Hydrofluoric acid (R08120, EC 3.1.1.45). Catalysed by carboxymethylenebutenolidase: NFX46_15605.
  4-Fluoromuconolactone => 2-Maleylacetate. 4-Fluoromuconolactone + H2O <=> 2-Maleylacetate + Hydrofluoric acid (R08121, EC 3.1.1.45). Catalysed by carboxymethylenebutenolidase: NFX46_15605.

Name of this pathway: Fluorobenzoate degradation - Streptomyces phaeoluteigriseus
KEGG pathway sphw00364
Class: Metabolism > Xenobiotics biodegradation and metabolism
